One subsystem of 157792.3 (emmamglass/ProbioticsAndWomensHealth), a genome-scale metabolic model of Halopseudomonas xiamenensis: 7 reactions and 3 genes.
The model file names no subsystems; reactions are grouped by the subsystem or pathway that their identifiers have in BiGG, VMH, KEGG or MetaCyc, so a group may be only a fragment of its pathway.
Gene identifiers with a prefix, such as cmd:B841_08650, appear to be sequence matches in KEGG and can belong to other species.

1. Salicylate Nadh Oxygen Oxidoreductase 1 Hydroxylating Decarboxylating, EC 1.14.13.1
   SALC + NADH + O2 + 2 H+ → Catechol + H2O + NAD + CO2  (cytosol)
   Genes: cmd:B841_08650

2. rxn03574, EC 1.14.12.18
   4-Chlorobiphenyl + NADPH + O2 + H+ → cis-2,3-Dihydro-2,3-dihydroxy-4'-chlorobiphenyl + NADP  (cytosol)
   Genes: pna:Pnap_4151

3. biphenyl,NADH:oxygen oxidoreductase (2,3-hydroxylating), EC 1.14.12.18
   4-Chlorobiphenyl + NADH + O2 + H+ → NAD + cis-2,3-Dihydro-2,3-dihydroxy-4'-chlorobiphenyl  (cytosol)
   Genes: pna:Pnap_4151

4. biphenyl,NADH2:oxygen oxidoreductase (2,3-hydroxylating), EC 1.14.12.18
   Biphenyl + NADH + O2 + H+ → cis-2,3-Dihydro-2,3-dihydroxybiphenyl + NAD  (cytosol)
   Genes: pna:Pnap_4151

5. biphenyl,NADH:oxygen oxidoreductase (2,3-hydroxylating), EC 1.14.12.18
   NADPH + O2 + H+ + Biphenyl → NADP + cis-2,3-Dihydro-2,3-dihydroxybiphenyl  (cytosol)
   Genes: pna:Pnap_4151

6. 2,3-Dihydroxy-4'-Chlorobiphenyl:Oxygen 1,2-Oxidoreductase (Decyclizing), EC 1.13.11.39
   2,3-Dihydroxy-4'-chlorobiphenyl + O2 → 2-Hydroxy-6-oxo-6-(4'-chlorophenyl)-hexa-2,4-dienoate + H+  (cytosol)
   Genes: ag:BAM76241

7. Biphenyl-2,3-diol:oxygen 1,2-oxidoreductase (decyclizing), EC 1.13.11.39
   3-Phenylcatechol + O2 → 2,6-Dioxo-6-phenylhexa-3-enoate + H+  (cytosol)
   Genes: ag:BAM76241

Genes: cmd:B841_08650, pna:Pnap_4151, ag:BAM76241

Subsystem: Dioxin degradation